EMBL GEMs Acinetobacter equi 114: Nitrogen metabolism
Organism: Acinetobacter equi 114
5 reactions and 5 genes.
The model file names no subsystems; reactions are grouped by the subsystem or pathway that their identifiers have in BiGG, VMH, KEGG or MetaCyc, so a group may be only a fragment of its pathway.

reaction | equation | compartment | EC | gene rule | PMID
ALLTN: Allantoinase | Allantoin + H2O → Allantoate + H+ | cytosol | 3.5.2.5 | WP_054580777.1 | -
GLYCL_2: GLYCL 2 | CO2 + 5,10-Methylenetetrahydrofolate + NADH + Ammonium → Glycine + NAD+ + 5,6,7,8-Tetrahydrofolate | cytosol | 2.1.2.10 | WP_054581665.1 | -
H2CO3D: Carboxylic acid dissociation | CO2 + H2O ⇌ Carbonic acid | cytosol | - | WP_054579979.1 | -
NODOy: Nitric oxide dioxygenase | NADPH + 2 Nitric oxide + 2 O2 → H+ + NADP+ + 2 Nitrate | cytosol | 1.14.12.17 | WP_054580382.1 | -
UGLYCH: Ureidoglycolate hydrolase | 2 H+ + H2O + (-)-Ureidoglycolate → CO2 + Glyoxylate + 2 Ammonium | cytosol | 3.5.3.19 | WP_054580770.1 | -